Riboflavin biosynthesis in Azospirillum lipoferum

Class: Cofactor biosynthesis. Proteins placed by automatic annotation (unreviewed entries).

Sub-pathway: 2-hydroxy-3-oxobutyl phosphate from D-ribulose 5-phosphate
Step 1 of 1: 3,4-dihydroxy-2-butanone-4-phosphate synthase (EC 4.1.99.12). Genes: ribB (FZ942_35070, A0A5A9FXK9), ribB (FZ942_14355, A0A5A9GP29), ribB (FZ942_08865, A0A5A9GRX0)
  D-ribulose 5-phosphate = (2S)-2-hydroxy-3-oxobutyl phosphate + formate + H(+) [RHEA:18457]

Sub-pathway: 5-amino-6-(D-ribitylamino)uracil from GTP
Step 1 of 4: GTP cyclohydrolase II (EC 3.5.4.25). Genes: ribA (FZ942_33715, A0A5A9G2U5)
  GTP + 4 H2O = 2,5-diamino-6-hydroxy-4-(5-phosphoribosylamino)-pyrimidine + formate + 2 phosphate + 3 H(+) [RHEA:23704]
Step 2 of 4: diaminohydroxyphosphoribosylaminopyrimidine deaminase (EC 3.5.4.26); 5-amino-6-(5-phosphoribosylamino)uracil reductase (EC 1.1.1.193). Genes: ribD (FZ942_08875, A0A5A9GVB5)
  2,5-diamino-6-hydroxy-4-(5-phosphoribosylamino)-pyrimidine + H2O + H(+) = 5-amino-6-(5-phospho-D-ribosylamino)uracil + NH4(+) [RHEA:21868]
  5-amino-6-(5-phospho-D-ribitylamino)uracil + NADP(+) = 5-amino-6-(5-phospho-D-ribosylamino)uracil + NADPH + H(+) [RHEA:17845]

Sub-pathway: riboflavin from 2-hydroxy-3-oxobutyl phosphate and 5-amino-6-(D-ribitylamino)uracil
Step 1 of 2: 6,7-dimethyl-8-ribityllumazine synthase (EC 2.5.1.78). Genes: FZ942_25080 (A0A5A9GFM1), ribH (FZ942_08860, A0A5A9GS30)
  (2S)-2-hydroxy-3-oxobutyl phosphate + 5-amino-6-(D-ribitylamino)uracil = 6,7-dimethyl-8-(1-D-ribityl)lumazine + phosphate + 2 H2O + H(+) [RHEA:26152]
